Protein lipoylation via endogenous pathway in Saccharopolyspora spinosa

Class: Protein modification. Proteins placed by automatic annotation (unreviewed entries).

Sub-pathway: protein N(6)-(lipoyl)lysine from octanoyl-[acyl-carrier-protein]
Step 1 of 2: lipoyl(octanoyl) transferase (EC 2.3.1.181). Genes: lipB (A8926_2806, A0A2N3XWT2)
  octanoyl-[ACP] + L-lysyl-[protein] = N(6)-octanoyl-L-lysyl-[protein] + holo-[ACP] + H(+) [RHEA:17665]
Step 2 of 2: lipoyl synthase (EC 2.8.1.8). Genes: lipA (A8926_2803, A0A2N3XWW0)
  [[Fe-S] cluster scaffold protein carrying a second [4Fe-4S](2+) cluster] + N(6)-octanoyl-L-lysyl-[protein] + 2 oxidized [2Fe-2S]-[ferredoxin] + 2 S-adenosyl-L-methionine + 4 H(+) = [[Fe-S] cluster scaffold protein] + N(6)-[(R)-dihydrolipoyl]-L-lysyl-[protein] + 4 Fe(3+) + 2 hydrogen sulfide + 2 5'-deoxyadenosine + 2 L-methionine + 2 reduced [2Fe-2S]-[ferredoxin] [RHEA:16585]
